Proteasomal Pup-dependent pathway in Halosaccharopolyspora lacisalsi

Class: Protein degradation. Proteins placed by automatic annotation (unreviewed entries).

Other members. Genes: prcB (FHX42_001013, A0A839DQA1), pup (FHX42_001012, A0A839DRI5), pafA (FHX42_001015, A0A839DTS5), prcA (FHX42_001014, A0A839DWH5)
